A KEGG organism pathway
Organism: Sutcliffiella horikoshii (Prokaryotes > Bacteria > Bacilli > Sutcliffiella)
Derived from the reference map by orthology, which does not show that the pathway is active here.

Interactions and regulation (reference wiring, genes placed by orthology):
  Key: -> activation, -| inhibition, => induced expression, =| repressed expression, --- binding, -+- dissociation, ..> indirect effect, -/- lost interaction, ... state change.
  B4U37_14705 [ptsI] -> B4U37_13755 [ptsH]/B4U37_14710 [ptsH] (phosphorylation)
  B4U37_13755 [ptsH]/B4U37_14710 [ptsH] -> B4U37_08835 [crr]/B4U37_20815 [crr]; B4U37_20805 [scrA]; the complex of B4U37_08840 [treB] + B4U37_08835 [crr]/B4U37_20815 [crr]; the complex of B4U37_04265 [celB] + B4U37_04270 [celA] + celC; B4U37_03985 [cmtB]/B4U37_03975 [mtlA]; B4U37_02785 [ptsG]/B4U37_05015 [ptsG] (phosphorylation)
  B4U37_08835 [crr]/B4U37_20815 [crr] is linked to D-Glucose 6-phosphate (relation type not given)
  B4U37_02785 [ptsG]/B4U37_05015 [ptsG] is linked to D-Glucose 6-phosphate (relation type not given)
  B4U37_08835 [crr]/B4U37_20815 [crr] is linked to Maltose 6'-phosphate/D-Glucose 6-phosphate (relation type not given)
  B4U37_20805 [scrA] is linked to Sucrose 6-phosphate (relation type not given)
  B4U37_08835 [crr]/B4U37_20815 [crr] is linked to Arbutin 6-phosphate/Salicin 6-phosphate/6-Phospho-beta-D-glucosyl-(1,4)-D-glucose (relation type not given)
  B4U37_08835 [crr]/B4U37_20815 [crr] is linked to N-Acetylmuramic acid 6-phosphate (relation type not given)
  The complex of B4U37_08840 [treB] + B4U37_08835 [crr]/B4U37_20815 [crr] is linked to alpha,alpha'-Trehalose 6-phosphate (relation type not given)
  B4U37_03985 [cmtB]/B4U37_03975 [mtlA] is linked to D-Mannitol 1-phosphate (relation type not given)
  The complex of B4U37_04265 [celB] + B4U37_04270 [celA] + celC is linked to N,N'-Diacetylchitobiose 6'-phosphate/6-Phospho-beta-D-glucosyl-(1,4)-D-glucose (relation type not given)
  B4U37_13755 [ptsH]/B4U37_14710 [ptsH] -> B4U37_05875 [fruA] (phosphorylation)
  D-Glucose is linked to B4U37_08835 [crr]/B4U37_20815 [crr] (relation type not given)
  B4U37_05870 [fruK] is linked to beta-D-Fructose 1,6-bisphosphate (relation type not given)
  Maltose/D-Glucose is linked to B4U37_08835 [crr]/B4U37_20815 [crr] (relation type not given)
  D-Glucose/D-Glucoside is linked to B4U37_02785 [ptsG]/B4U37_05015 [ptsG] (relation type not given)
  Sucrose is linked to B4U37_20805 [scrA] (relation type not given)
  Arbutin/Salicin/Cellobiose is linked to B4U37_08835 [crr]/B4U37_20815 [crr] (relation type not given)
  alpha,alpha-Trehalose is linked to the complex of B4U37_08840 [treB] + B4U37_08835 [crr]/B4U37_20815 [crr] (relation type not given)
  N-Acetylmuramate is linked to B4U37_08835 [crr]/B4U37_20815 [crr] (relation type not given)
  Mannitol is linked to B4U37_03985 [cmtB]/B4U37_03975 [mtlA] (relation type not given)
  Cellobiose/Chitobiose is linked to the complex of B4U37_04265 [celB] + B4U37_04270 [celA] + celC (relation type not given)

Genes:
  B4U37_14705: phosphoenolpyruvate--protein phosphotransferase [K08483; EC 2.7.3.9]
  B4U37_13755: PTS sorbose transporter subunit IIC [K02784]
  B4U37_14710: phosphocarrier protein HPr [K02784]
  B4U37_02785: PTS glucose transporter subunit IICBA [K20118; EC 2.7.1.199]
  B4U37_05015: PTS glucose transporter subunit IICBA [K20118; EC 2.7.1.199]
  B4U37_08835: PTS glucose transporter subunit IIA [K02777; EC 2.7.1.-]
  B4U37_20815: PTS glucose transporter subunit IIA [K02777; EC 2.7.1.-]
  B4U37_20860: PTS transporter subunit IICB [K20108; EC 2.7.1.208]
  B4U37_20805: PTS sucrose transporter subunit IIBC [K02810; EC 2.7.1.211]
  B4U37_08840: PTS trehalose transporter subunit IIBC [K02819; EC 2.7.1.201]
  B4U37_03985: PTS mannitol transporter subunit IIA [K02798; EC 2.7.1.197]
  B4U37_03975: PTS mannitol transporter subunit IIBC [K02800; EC 2.7.1.197]
  celC (B4U37_04260): PTS cellobiose transporter subunit IIA [K02759; EC 2.7.1.196, 2.7.1.205]
  B4U37_04270: PTS sugar transporter subunit IIB [K02760; EC 2.7.1.196, 2.7.1.205]
  B4U37_04265: PTS cellobiose transporter subunit IIC [K02761]
  B4U37_05875: PTS fructose transporter subunit IIA [K02770; EC 2.7.1.202]
  B4U37_05870: 1-phosphofructokinase [K00882; EC 2.7.1.56]

Name of this pathway: Phosphotransferase system (PTS) - Sutcliffiella horikoshii
KEGG pathway bhk02060
Class: Environmental Information Processing > Membrane transport
